Pathway: Parkinson disease - Myotis myotis (greater mouse-eared bat)
KEGG pathway mmyo05012
Organism: Myotis myotis (greater mouse-eared bat) (Eukaryotes > Animals > Mammals > Chiroptera)
The steps and any description are KEGG's general ones. This genome's genes are matched to them by orthology.
Class: Human Diseases > Neurodegenerative disease

## Interactions and regulation (reference wiring, genes placed by orthology)
* UBA1/UBA7 binds UBA52 group (UBA52, RPS27A, UBB, UBC, 118651897 [RP-L40e], 118664569 [RP-L40e], 118665501 [RP-L40e], 118667612 [RP-L40e], 118654665 [RP-S27Ae], 118656810 [RP-S27Ae], 118668681 [RP-S27Ae], 118666406 [UBB_C]).
* PRKN has lost its interaction with UBE2L3/UBE2L6/118655696 [UBE2L3], the complex of PSMA6 group (PSMA6, PSMA2, PSMA4, PSMA7, PSMA8, PSMA5, PSMA1, PSMA3, PSMB6, PSMB7, PSMB3, PSMB2, PSMB5, PSMB1, PSMB4, 118667652 [PSMA6], 118674683 [PSMA2], 118676281 [PSMA1], 118677495 [PSMB7]) + PSMC2 group (PSMC2, PSMC1, PSMC4, PSMC6, PSMC3, PSMC5, PSMD2, PSMD1, PSMD3, PSMD9, PSMD12, PSMD11, PSMD6, PSMD7, PSMD13, PSMD4, PSMD14, PSMD8, ADRM1, SEM1, 118649948 [PSMD12], 118656347 [PSMD7]), SNCA, GPR37, SEPTIN5 and SNCAIP.
* UBE2L3/UBE2L6/118655696 [UBE2L3] binds UBA52 group.
* UBA52 group binds UBA52 group.
* SNCA inhibits the complex of PSMA6 group + PSMC2 group.
* SNCA inhibits HSPA5.
* HSPA5 inhibits ATF6, ERN1 and EIF2AK3.
* ATF6 induces expression of DDIT3.
* EIF2AK3 activates EIF2S1.
* EIF2S1 activates ATF4/118666845 [ATF4].
* ATF4/118666845 [ATF4] induces expression of DDIT3.
* ERN1 activates XBP1.
* Adenosine activates ADORA2A.
* ADORA2A activates GNAL/GNAS/118663143 [GNAS].
* GNAL/GNAS/118663143 [GNAS] activates ADCY5.
* ADCY5 activates 3',5'-Cyclic AMP.
* 3',5'-Cyclic AMP activates PRKACA/PRKACB.
* Calcium cation activates CALM3 group (CALM3, CALML4, CALML6, CALM1, CALM2, 118658241 [CALM], 118664770 [CALM], 118665751 [CALM], 118672571 [CALM], 118677428 [CALM]).
* CALM3 group activates CAMK2D group (CAMK2D, CAMK2A, CAMK2B, CAMK2G).
* CAMK2D group activates MAPT by phosphorylation.
* PRKN activates PLCG1.
* PLCG1 activates D-myo-Inositol 1,4,5-trisphosphate and Diacylglycerol.
* D-myo-Inositol 1,4,5-trisphosphate activates ITPR1/ITPR2/ITPR3.
* ITPR1/ITPR2/ITPR3 activates Calcium cation.
* PRKN has lost its interaction with MAOB/118653905 [MAO].
* SNCA has lost its interaction with TH.
* Dopamine has lost its interaction with DRD2 and DRD1.
* DRD2 has lost its interaction with GNAI1 group (GNAI1, GNAI2, GNAI3, 118675794 [GNAI]).
* GNAI1 group has lost its interaction with ADCY5.
* DRD1 has lost its interaction with GNAL/GNAS/118663143 [GNAS].
* GNAL/GNAS/118663143 [GNAS] has lost its interaction with ADCY5.
* ADCY5 has lost its interaction with 3',5'-Cyclic AMP.
* 3',5'-Cyclic AMP has lost its interaction with PRKACA/PRKACB.
* SNCA inhibits SLC18A1/SLC18A2.
* Rotenone inhibits ND1 group (ND1, ND2, ND3, ND4, ND4L, ND5, ND6, NDUFV1, NDUFV2, NDUFV3, NDUFA1, NDUFA2, COXFA4L2, COXFA4, NDUFA5, NDUFA6, NDUFA7, NDUFA8, NDUFA9, NDUFA10, NDUFAB1, NDUFA11, NDUFA12, NDUFA13, NDUFB1, NDUFB2, NDUFB3, NDUFB4, NDUFB5, NDUFB6, NDUFB7, NDUFB8, NDUFB9, NDUFB10, NDUFB11, NDUFS1, NDUFS2, NDUFS3, NDUFS4, NDUFS6, NDUFS7, NDUFS8, NDUFC1, NDUFC2, 118653714 [NDUFA1], 118658680 [NDUFA1], 118659978 [NDUFA4], 118674353 [NDUFA6], 118677633 [NDUFA9]).
* Manganese inhibits SDHA group (SDHA, SDHB, SDHC, SDHD, 118670565 [SDHB]).
* 1-Methyl-4-phenylpyridinium inhibits ND1 group.
* PINK1 inhibits ND1 group.
* SNCA inhibits ND1 group.
* Calcium cation activates VDAC1 group (VDAC1, SLC25A4, SLC25A5, SLC25A6, SLC25A31, PPIF, VDAC2, VDAC3, 118650249 [SLC25A4S], 118652084 [SLC25A4S], 118665676 [SLC25A4S]).
* VDAC1 group activates 118654943 [CYC]/118666111 [CYC]/118679308 [CYC].
* 118654943 [CYC]/118666111 [CYC]/118679308 [CYC] activates CASP9.
* CASP9 activates CASP3.
* TRAP1 inhibits 118654943 [CYC]/118666111 [CYC]/118679308 [CYC].
* PINK1 has lost its interaction with HTRA2.
* HTRA2 inhibits 118654943 [CYC]/118666111 [CYC]/118679308 [CYC].
* APAF1 activates CASP9.
* Maneb inhibits CYTB group (CYTB, 118674548 [UQCRFS1], 118653082 [CYC1], 118658381 [CYC1], 118676147 [CYC1], 118668510 [QCR1], 118656194 [QCR2], 118677282 [QCR6], 118658665 [QCR7], 118670644 [QCR7], 118658647 [QCR8], 118678367 [QCR9], 118658907 [QCR10], 118678145 [QCR10]).
* PINK1 has lost its interaction with PRKN.
* PRKN has lost its interaction with MFN1/MFN2.
* PARK7 has lost its interaction with BCL2L1.
* BCL2L1 has lost its interaction with BAX.
* BAX activates 118654943 [CYC]/118666111 [CYC]/118679308 [CYC].
* PRKN has lost its interaction with BAX.
* SNCA inhibits KIF5A group (KIF5A, KIF5C, KIF5B, KLC1, KLC4, KLC2, KLC3).
* TUBA8 group (TUBA8, TUBA4A, TUBAL3, 118650856 [TUBA], 118652035 [TUBA], 118661627 [TUBA], 118666216 [TUBA], 118673521 [TUBA], 118678375 [TUBA], 118678448 [TUBA]) binds TUBB3 group (TUBB3, TUBB4B, TUBB4A, TUBB1, TUBB6, TUBB2B, TUBB, 118675862 [TUBB]).
* Reactive oxygen species inhibits KEAP1/118663270 [KLHL19] and TXN2 group (TXN2, 118667199 [TXN], 118669813 [TXN], 118670224 [TXN]).
* TXN2 group inhibits the complex of DAXX + MAP3K5.
* The complex of DAXX + MAP3K5 activates MAPK9 group (MAPK9, MAPK10, MAPK8, 118652068 [JNK]).
* KEAP1/118663270 [KLHL19] inhibits NFE2L2.
* NFE2L2 induces expression of TXN2 group.
* DAXX has lost its interaction with PARK7 and TP53.
* PARK7 has lost its interaction with the complex of DAXX + MAP3K5, NFE2L2 and TP53.
* TP53 induces expression of DUSP1.

## Genes
* SDHA (118655921): succinate dehydrogenase [ubiquinone] flavoprotein subunit, mitochondrial [K00234; EC 1.3.5.1]
* 118670565: succinate dehydrogenase [ubiquinone] iron-sulfur subunit, mitochondrial-like [K00235; EC 1.3.5.1]
* SDHB (118676311): succinate dehydrogenase [ubiquinone] iron-sulfur subunit, mitochondrial isoform X1 [K00235; EC 1.3.5.1]
* SDHC (118672944): succinate dehydrogenase cytochrome b560 subunit, mitochondrial isoform X1 [K00236]
* SDHD (118664349): succinate dehydrogenase [ubiquinone] cytochrome b small subunit, mitochondrial isoform X1 [K00237]
* 118653905: amine oxidase [flavin-containing] A-like [K00274; EC 1.4.3.4]
* MAOB (118654668): amine oxidase [flavin-containing] B [K00274; EC 1.4.3.4]
* 118674548: cytochrome b-c1 complex subunit Rieske, mitochondrial [K00411; EC 7.1.1.8]
* CYTB (26889534): cytochrome b [K00412]
* 118653082: ubiquinol-cytochrome c reductase cytochrome c1 subunit [K00413]
* 118658381: ubiquinol-cytochrome c reductase cytochrome c1 subunit [K00413]
* 118676147: ubiquinol-cytochrome c reductase cytochrome c1 subunit [K00413]
* 118668510: cytochrome b-c1 complex subunit 1, mitochondrial [K00414]
* 118656194: cytochrome b-c1 complex subunit 2, mitochondrial isoform X1 [K00415]
* 118677282: ubiquinol-cytochrome c reductase subunit 6 [K00416]
* 118658665: ubiquinol-cytochrome c reductase subunit 7 [K00417]
* 118670644: ubiquinol-cytochrome c reductase subunit 7 [K00417]
* 118658647: ubiquinol-cytochrome c reductase subunit 8 [K00418]
* 118678367: ubiquinol-cytochrome c reductase subunit 9 [K00419]
* 118658907: ubiquinol-cytochrome c reductase subunit 10 [K00420]
* 118678145: ubiquinol-cytochrome c reductase subunit 10 [K00420]
* TH (118659614): tyrosine 3-monooxygenase [K00501; EC 1.14.16.2]
* PLCG1 (118662889): 1-phosphatidylinositol 4,5-bisphosphate phosphodiesterase gamma-1 isoform X1 [K01116; EC 3.1.4.11]
* APAF1 (118650180): apoptotic protease-activating factor 1 isoform X1 [K02084]
* ATP8 (26889528): ATP synthase F0 subunit 8 [K02125]
* ATP6 (26889504): ATP synthase F0 subunit 6 [K02126]
* ATP5PB (118672708): ATP synthase F(0) complex subunit B1, mitochondrial [K02127]
* ATP5MC2 (118651236): ATP synthase F(0) complex subunit C2, mitochondrial isoform X1 [K02128]
* 118657855: F-type H+-transporting ATPase subunit c [K02128]
* ATP5MC3 (118661898): ATP synthase F(0) complex subunit C3, mitochondrial [K02128]
* 118663441: F-type H+-transporting ATPase subunit c [K02128]
* 118670790: F-type H+-transporting ATPase subunit c [K02128]
* ATP5MC1 (118671931): ATP synthase F(0) complex subunit C1, mitochondrial isoform X1 [K02128]
* 118655681: F-type H+-transporting ATPase subunit 6 [K02131]
* ATP5PF (118675387): ATP synthase-coupling factor 6, mitochondrial [K02131]
* ATP5F1A (118662999): ATP synthase subunit alpha, mitochondrial [K02132]
* ATP5F1B (118650906): ATP synthase subunit beta, mitochondrial [K02133; EC 7.1.2.2]
* 118649386: F-type H+-transporting ATPase subunit delta [K02134]
* ATP5F1D (118659348): ATP synthase subunit delta, mitochondrial [K02134]
* ATP5F1E (118662963): ATP synthase subunit epsilon, mitochondrial [K02135]
* 118672074: F-type H+-transporting ATPase subunit epsilon [K02135]
* ATP5F1C (118672118): ATP synthase subunit gamma, mitochondrial isoform X1 [K02136]
* ATP5PO (118676997): ATP synthase subunit O, mitochondrial [K02137]
* 118665670: F-type H+-transporting ATPase subunit d [K02138]
* ATP5PD (118671446): ATP synthase subunit d, mitochondrial [K02138]
* BAX (118655437): apoptosis regulator BAX isoform X1 [K02159]
* CALM3 (118652797): calmodulin-3 [K02183]
* CALML4 (118654466): calmodulin-like protein 4 isoform X1 [K02183]
* CALML6 (118655601): calmodulin-like protein 6 [K02183]
* 118658241: neo-calmodulin-like [K02183]
* CALM1 (118659208): calmodulin-1 [K02183]
* 118664770: calmodulin-like protein 5 [K02183]
* 118665751: calmodulin-alpha-like isoform X1 [K02183]
* CALM2 (118669030): calmodulin-2 [K02183]
* 118672571: LOW QUALITY PROTEIN: calmodulin-like protein 3 [K02183]
* 118677428: calmodulin-like [K02183]
* CASP3 (118650210): caspase-3 isoform X1 [K02187; EC 3.4.22.56]
* COX1 (26889525): cytochrome c oxidase subunit I [K02256; EC 7.1.1.9]
* COX2 (26889527): cytochrome c oxidase subunit II [K02261]
* COX3 (26889505): cytochrome c oxidase subunit III [K02262]
* 118663651: cytochrome c oxidase subunit 4 [K02263]
* 118674112: cytochrome c oxidase subunit 4 [K02263]
* 118675843: cytochrome c oxidase subunit 5a [K02264]
* 118676017: cytochrome c oxidase subunit 5a [K02264]
* 118652480: cytochrome c oxidase subunit 5b [K02265]
* 118656385: cytochrome c oxidase subunit 6a [K02266]
* 118657409: cytochrome c oxidase subunit 6a [K02266]
* 118678114: cytochrome c oxidase subunit 6a [K02266]
* 118655199: cytochrome c oxidase subunit 6b [K02267]
* 118666421: cytochrome c oxidase subunit 6b [K02267]
* 118669352: cytochrome c oxidase subunit 6b [K02267]
* 118674654: cytochrome c oxidase subunit 6b [K02267]
* 118670671: cytochrome c oxidase subunit 6c [K02268]
* 118671315: cytochrome c oxidase subunit 6c [K02268]
* 118660137: cytochrome c oxidase subunit 7a [K02270]
* COX7A2L (118669062): cytochrome c oxidase subunit 7a [K02270]
* 118674194: cytochrome c oxidase subunit 7a [K02270]
* 118651610: cytochrome c oxidase subunit 7b [K02271]
* 118654460: cytochrome c oxidase subunit 7b [K02271]
* 118656735: cytochrome c oxidase subunit 7c [K02272]
* 118665381: cytochrome c oxidase subunit 8 [K02273]
* DAXX (118679513): death domain-associated protein 6 isoform X1 [K02308]
* PSMA1 (118664860): proteasome subunit alpha type-1 isoform X1 [K02725; EC 3.4.25.1]
* 118676281: LOW QUALITY PROTEIN: proteasome subunit alpha type-1-like [K02725; EC 3.4.25.1]
* PSMA2 (118665958): proteasome subunit alpha type-2 [K02726; EC 3.4.25.1]
* 118674683: proteasome subunit alpha type-2-like [K02726; EC 3.4.25.1]
* PSMA3 (118656008): proteasome subunit alpha type-3 isoform X1 [K02727; EC 3.4.25.1]
* PSMA4 (118679096): proteasome subunit alpha type-4 [K02728; EC 3.4.25.1]
* PSMA5 (118672988): proteasome subunit alpha type-5 [K02729; EC 3.4.25.1]
* 118667652: proteasome subunit alpha type-6-like [K02730; EC 3.4.25.1]
* PSMA6 (118677907): proteasome subunit alpha type-6 isoform X1 [K02730; EC 3.4.25.1]
* PSMA7 (118663715): proteasome subunit alpha type-7 isoform X1 [K02731; EC 3.4.25.1]
* PSMA8 (118663798): proteasome subunit alpha-type 8 isoform X1 [K02731; EC 3.4.25.1]
* PSMB1 (118659722): proteasome subunit beta type-1 [K02732; EC 3.4.25.1]
* PSMB2 (118675960): proteasome subunit beta type-2 isoform X1 [K02734; EC 3.4.25.1]
* PSMB3 (118672116): proteasome subunit beta type-3 [K02735; EC 3.4.25.1]
* PSMB4 (118673515): proteasome subunit beta type-4 [K02736; EC 3.4.25.1]
* PSMB5 (118679231): proteasome subunit beta type-5 [K02737; EC 3.4.25.1]
* PSMB6 (118672366): proteasome subunit beta type-6 isoform X1 [K02738; EC 3.4.25.1]
* PSMB7 (118667070): proteasome subunit beta type-7 [K02739; EC 3.4.25.1]
* 118677495: proteasome subunit beta type-7-like [K02739; EC 3.4.25.1]
* 118651897: ubiquitin-large subunit ribosomal protein L40e [K02927]
* UBA52 (118657591): ubiquitin-60S ribosomal protein L40 [K02927]
* 118664569: ubiquitin-large subunit ribosomal protein L40e [K02927]
* 118665501: ubiquitin-large subunit ribosomal protein L40e [K02927]
* 118667612: ubiquitin-large subunit ribosomal protein L40e [K02927]
* 118654665: ubiquitin-40S ribosomal protein S27a-like [K02977]
* 118656810: ubiquitin-40S ribosomal protein S27a-like [K02977]
* 118668681: ubiquitin-like [K02977]
* RPS27A (118668994): ubiquitin-40S ribosomal protein S27a [K02977]
* PSMD2 (118676255): 26S proteasome non-ATPase regulatory subunit 2 isoform X1 [K03028]
* PSMD4 (118673745): 26S proteasome non-ATPase regulatory subunit 4 isoform X1 [K03029]
* PSMD14 (118662250): 26S proteasome non-ATPase regulatory subunit 14 isoform X1 [K03030]
* PSMD8 (118674093): 26S proteasome non-ATPase regulatory subunit 8 [K03031]
* PSMD1 (118662263): 26S proteasome non-ATPase regulatory subunit 1 isoform X1 [K03032]
* PSMD3 (118671666): 26S proteasome non-ATPase regulatory subunit 3 [K03033]
* 118649948: 26S proteasome regulatory subunit N5 [K03035]
* PSMD12 (118671823): 26S proteasome non-ATPase regulatory subunit 12 [K03035]
* PSMD11 (118671770): 26S proteasome non-ATPase regulatory subunit 11 isoform X1 [K03036]
* PSMD6 (118667921): 26S proteasome non-ATPase regulatory subunit 6 isoform X1 [K03037]
* 118656347: 26S proteasome regulatory subunit N8 [K03038]
* PSMD7 (118674324): 26S proteasome non-ATPase regulatory subunit 7 [K03038]
* PSMD13 (118648967): 26S proteasome non-ATPase regulatory subunit 13 [K03039]
* PSMC2 (118666031): 26S proteasome regulatory subunit 7 [K03061]
* PSMC1 (118659186): 26S proteasome regulatory subunit 4 [K03062]
* PSMC4 (118674451): 26S proteasome regulatory subunit 6B [K03063]
* PSMC6 (118655396): 26S proteasome regulatory subunit 10B isoform X1 [K03064]
* PSMC3 (118665053): 26S proteasome regulatory subunit 6A [K03065]
* PSMC5 (118671610): 26S proteasome regulatory subunit 8 isoform X1 [K03066]
* UBA1 (118653252): ubiquitin-like modifier-activating enzyme 1 isoform X1 [K03178; EC 6.2.1.45]
* EIF2S1 (118656765): eukaryotic translation initiation factor 2 subunit 1 isoform X1 [K03237]
* TXN2 (118651486): thioredoxin, mitochondrial [K03671]
* 118667199: thioredoxin [K03671]
* 118669813: thioredoxin-like [K03671]
* 118670224: thioredoxin-like [K03671]
* ND1 (26889517): NADH dehydrogenase subunit 1 [K03878; EC 7.1.1.2]
* ND2 (26889520): NADH dehydrogenase subunit 2 [K03879; EC 7.1.1.2]
* ND3 (26889529): NADH dehydrogenase subunit 3 [K03880; EC 7.1.1.2]
* ND4 (26889508): NADH dehydrogenase subunit 4 [K03881; EC 7.1.1.2]
* ND4L (26889530): NADH dehydrogenase subunit 4L [K03882; EC 7.1.1.2]
* ND5 (26889533): NADH dehydrogenase subunit 5 [K03883; EC 7.1.1.2]
* ND6 (26889510): NADH dehydrogenase subunit 6 [K03884; EC 7.1.1.2]
* NDUFS1 (118661169): NADH-ubiquinone oxidoreductase 75 kDa subunit, mitochondrial [K03934; EC 7.1.1.2]
* NDUFS2 (118672885): NADH dehydrogenase [ubiquinone] iron-sulfur protein 2, mitochondrial [K03935; EC 7.1.1.2]
* NDUFS3 (118665049): NADH dehydrogenase [ubiquinone] iron-sulfur protein 3, mitochondrial isoform X1 [K03936; EC 7.1.1.2]
* NDUFS4 (118656177): NADH dehydrogenase [ubiquinone] iron-sulfur protein 4, mitochondrial isoform X1 [K03937]
* NDUFS6 (118656173): NADH dehydrogenase [ubiquinone] iron-sulfur protein 6, mitochondrial [K03939]
* NDUFS7 (118658662): NADH dehydrogenase [ubiquinone] iron-sulfur protein 7, mitochondrial [K03940; EC 7.1.1.2]
* NDUFS8 (118665205): NADH dehydrogenase [ubiquinone] iron-sulfur protein 8, mitochondrial [K03941; EC 7.1.1.2]
* NDUFV1 (118665210): NADH dehydrogenase [ubiquinone] flavoprotein 1, mitochondrial [K03942; EC 7.1.1.2]
* NDUFV2 (118663528): NADH dehydrogenase [ubiquinone] flavoprotein 2, mitochondrial [K03943; EC 7.1.1.2]
* NDUFV3 (118676864): NADH dehydrogenase [ubiquinone] flavoprotein 3, mitochondrial isoform X1 [K03944]
* 118653714: NADH dehydrogenase (ubiquinone) 1 alpha subcomplex subunit 1 [K03945]
* NDUFA1 (118653841): NADH dehydrogenase [ubiquinone] 1 alpha subcomplex subunit 1 [K03945]
* 118658680: NADH dehydrogenase (ubiquinone) 1 alpha subcomplex subunit 1 [K03945]
* NDUFA2 (118659276): NADH dehydrogenase [ubiquinone] 1 alpha subcomplex subunit 2 [K03946]
* COXFA4L2 (118651524): NADH dehydrogenase [ubiquinone] 1 alpha subcomplex subunit 4-like 2 [K03948]
* 118659978: NADH dehydrogenase (ubiquinone) 1 alpha subcomplex subunit 4 [K03948]
* COXFA4 (118666177): cytochrome c oxidase subunit NDUFA4 [K03948]
* NDUFA5 (118666453): NADH dehydrogenase [ubiquinone] 1 alpha subcomplex subunit 5 isoform X1 [K03949]
* NDUFA6 (118651854): NADH dehydrogenase [ubiquinone] 1 alpha subcomplex subunit 6 [K03950]
* 118674353: NADH dehydrogenase (ubiquinone) 1 alpha subcomplex subunit 6 [K03950]
* NDUFA7 (118659198): NADH dehydrogenase [ubiquinone] 1 alpha subcomplex subunit 7 [K03951]
* NDUFA8 (118667132): NADH dehydrogenase [ubiquinone] 1 alpha subcomplex subunit 8 isoform X1 [K03952]
* NDUFA9 (118650282): NADH dehydrogenase [ubiquinone] 1 alpha subcomplex subunit 9, mitochondrial isoform X1 [K03953]
* 118677633: NADH dehydrogenase (ubiquinone) 1 alpha subcomplex subunit 9 [K03953]
* NDUFA10 (118661392): NADH dehydrogenase [ubiquinone] 1 alpha subcomplex subunit 10, mitochondrial isoform X1 [K03954]
* NDUFAB1 (118656414): acyl carrier protein, mitochondrial [K03955]
* NDUFA11 (118658957): NADH dehydrogenase [ubiquinone] 1 alpha subcomplex subunit 11 [K03956]
* NDUFB1 (118659585): NADH dehydrogenase [ubiquinone] 1 beta subcomplex subunit 1 [K03957]
* NDUFB2 (118666341): NADH dehydrogenase [ubiquinone] 1 beta subcomplex subunit 2, mitochondrial [K03958]
* NDUFB3 (118661238): NADH dehydrogenase [ubiquinone] 1 beta subcomplex subunit 3 [K03959]
* NDUFB4 (118676920): NADH dehydrogenase [ubiquinone] 1 beta subcomplex subunit 4 [K03960]
* NDUFB5 (118676944): NADH dehydrogenase [ubiquinone] 1 beta subcomplex subunit 5, mitochondrial [K03961]
* NDUFB6 (118667403): NADH dehydrogenase [ubiquinone] 1 beta subcomplex subunit 6 isoform X1 [K03962]
* NDUFB7 (118652705): LOW QUALITY PROTEIN: NADH dehydrogenase [ubiquinone] 1 beta subcomplex subunit 7 [K03963]
* NDUFB8 (118669847): NADH dehydrogenase [ubiquinone] 1 beta subcomplex subunit 8, mitochondrial [K03964]
* NDUFB9 (118670981): NADH dehydrogenase [ubiquinone] 1 beta subcomplex subunit 9 isoform X1 [K03965]
* NDUFB10 (118656353): NADH dehydrogenase [ubiquinone] 1 beta subcomplex subunit 10 [K03966]
* NDUFC1 (118659095): NADH dehydrogenase [ubiquinone] 1 subunit C1, mitochondrial [K03967]
* NDUFC2 (118664595): NADH dehydrogenase [ubiquinone] 1 subunit C2 [K03968]
* DRD1 (118658066): dopamine receptor D1 [K04144]
* DRD2 (118664375): dopamine receptor D2 [K04145]
* GPR37 (118666448): prosaposin receptor GPR37 [K04243]
* ADORA2A (118655534): adenosine receptor A2a [K04266]
* PRKACA (118652717): cAMP-dependent protein kinase catalytic subunit alpha [K04345; EC 2.7.11.11]
* PRKACB (118675444): cAMP-dependent protein kinase catalytic subunit beta isoform X1 [K04345; EC 2.7.11.11]
* ATF4 (118649462): cyclic AMP-dependent transcription factor ATF-4 [K04374]
* 118666845: cyclic AMP-dependent transcription factor ATF-4-like [K04374]
* MAPT (118671627): microtubule-associated protein tau isoform X1 [K04380]
* CASP9 (118677148): caspase-9 isoform X1 [K04399; EC 3.4.22.62]
* MAP3K5 (118659758): mitogen-activated protein kinase kinase kinase 5 isoform X1 [K04426; EC 2.7.11.25]
* 118652068: mitogen-activated protein kinase 9-like [K04440; EC 2.7.11.24]
* MAPK9 (118657754): mitogen-activated protein kinase 9 isoform X1 [K04440; EC 2.7.11.24]
* MAPK10 (118670993): mitogen-activated protein kinase 10 isoform X1 [K04440; EC 2.7.11.24]
* MAPK8 (118679322): mitogen-activated protein kinase 8 isoform X1 [K04440; EC 2.7.11.24]
* TP53 (118672084): cellular tumor antigen p53 isoform X1 [K04451]
* DDIT3 (118649620): DNA damage-inducible transcript 3 protein [K04452]
* CAMK2D (118652970): calcium/calmodulin-dependent protein kinase type II subunit delta isoform X1 [K04515; EC 2.7.11.17]
* CAMK2A (118658714): calcium/calmodulin-dependent protein kinase type II subunit alpha isoform X1 [K04515; EC 2.7.11.17]
* CAMK2B (118665863): calcium/calmodulin-dependent protein kinase type II subunit beta isoform X1 [K04515; EC 2.7.11.17]
* CAMK2G (118670159): calcium/calmodulin-dependent protein kinase type II subunit gamma isoform X1 [K04515; EC 2.7.11.17]
* SNCA (118671448): alpha-synuclein isoform X1 [K04528]
* 118655696: ubiquitin-conjugating enzyme E2 L3-like [K04552; EC 2.3.2.23]
* UBE2L3 (118678206): ubiquitin-conjugating enzyme E2 L3 isoform X1 [K04552; EC 2.3.2.23]
* UBE2L6 (118665012): ubiquitin/ISG15-conjugating enzyme E2 L6 isoform X1 [K04553; EC 2.3.2.23]
* UBE2J2 (118655572): ubiquitin-conjugating enzyme E2 J2 isoform X1 [K04554; EC 2.3.2.23]
* UBE2G2 (118676380): ubiquitin-conjugating enzyme E2 G2 isoform X1 [K04555; EC 2.3.2.23]
* PRKN (118660195): E3 ubiquitin-protein ligase parkin isoform X1 [K04556; EC 2.3.2.31]
* SEPTIN5 (118678371): septin-5 isoform X1 [K04557]
* SNCAIP (118656960): synphilin-1 isoform X1 [K04558]
* SOD1 (118674974): superoxide dismutase [Cu-Zn] [K04565; EC 1.15.1.1]
* BCL2L1 (118663066): bcl-2-like protein 1 isoform X1 [K04570]
* GNAI1 (118666051): guanine nucleotide-binding protein G(i) subunit alpha-1 isoform X1 [K04630]
* GNAI2 (118668456): guanine nucleotide-binding protein G(i) subunit alpha-2 [K04630]
* GNAI3 (118673502): guanine nucleotide-binding protein G(i) subunit alpha isoform X1 [K04630]
* 118675794: guanine nucleotide-binding protein G(i) subunit alpha-like [K04630]
* GNAS (118662565): guanine nucleotide-binding protein G(s) subunit alpha isoforms XLas isoform X1 [K04632]
* 118663143: neuroendocrine secretory protein 55-like [K04632]
* GNAL (118662539): guanine nucleotide-binding protein G(olf) subunit alpha [K04633]
* ITPR1 (118668410): inositol 1,4,5-trisphosphate receptor type 1 isoform X1 [K04958]
* ITPR2 (118652119): inositol 1,4,5-trisphosphate receptor type 2 isoform X1 [K04959]
* ITPR3 (118679657): inositol 1,4,5-trisphosphate receptor type 3 isoform X1 [K04960]
* RYR3 (118674511): ryanodine receptor 3 [K04963]
* SLC6A3 (118657033): sodium-dependent dopamine transporter [K05036]
* UCHL1 (118668091): ubiquitin carboxyl-terminal hydrolase isozyme L1 [K05611; EC 3.4.19.12]
* NFE2L2 (118661195): nuclear factor erythroid 2-related factor 2 isoform X1 [K05638]
* PARK7 (118676714): Parkinson disease protein 7 [K05687; EC 3.5.1.124]
* PINK1 (118677738): serine/threonine-protein kinase PINK1, mitochondrial isoform X1 [K05688; EC 2.7.11.1]
* VDAC1 (118658112): voltage-dependent anion-selective channel protein 1 [K05862]
* 118650249: solute carrier family 25 (mitochondrial adenine nucleotide translocator), member 4/5/6/31 [K05863]
* SLC25A4 (118651243): ADP/ATP translocase 1 [K05863]
* 118652084: solute carrier family 25 (mitochondrial adenine nucleotide translocator), member 4/5/6/31 [K05863]
* SLC25A5 (118654152): ADP/ATP translocase 2 [K05863]
* SLC25A6 (118657293): ADP/ATP translocase 3 [K05863]
* SLC25A31 (118659237): ADP/ATP translocase 4 [K05863]
* 118665676: solute carrier family 25 (mitochondrial adenine nucleotide translocator), member 4/5/6/31 [K05863]
* MFN2 (118675233): mitofusin-2 isoform X1 [K06030; EC 3.6.5.-]
* ADRM1 (118663710): proteasomal ubiquitin receptor ADRM1 isoform X1 [K06691]
* PSMD9 (118678430): 26S proteasome non-ATPase regulatory subunit 9 [K06693]
* TUBA8 (118650258): tubulin alpha-8 chain isoform X1 [K07374]
* 118650856: tubulin alpha-1B chain-like [K07374]
* 118652035: tubulin alpha-1A chain [K07374]
* TUBA4A (118661080): tubulin alpha-4A chain [K07374]
* 118661627: tubulin alpha-1D chain isoform X1 [K07374]
* 118666216: tubulin alpha-1C chain-like [K07374]
* TUBAL3 (118672614): tubulin alpha chain-like 3 [K07374]
* 118673521: tubulin alpha-1B chain-like [K07374]
* 118678375: LOW QUALITY PROTEIN: putative tubulin-like protein alpha-4B [K07374]
* 118678448: LOW QUALITY PROTEIN: tubulin alpha-3 chain-like [K07374]
* TUBB3 (118652991): tubulin beta-3 chain [K07375]
* TUBB4B (118655285): tubulin beta-4B chain [K07375]
* TUBB4A (118658764): tubulin beta-4A chain isoform X1 [K07375]
* TUBB1 (118662962): tubulin beta-1 chain [K07375]
* TUBB6 (118663023): tubulin beta-6 chain isoform X1 [K07375]
* 118675862: tubulin beta-2B chain isoform X1 [K07375]
* TUBB2B (118676275): tubulin beta-2B chain [K07375]
* TUBB (118679650): tubulin beta chain [K07375]
* ADCY5 (118676734): adenylate cyclase type 5 isoform X1 [K08045; EC 4.6.1.1]
* SLC18A1 (118658601): MFS transporter, DHA1 family, solute carrier family 18 (vesicular amine transporter), member A1/2 [K08155]
* SLC18A2 (118669705): MFS transporter, DHA1 family, solute carrier family 18 (vesicular amine transporter), member A1/2 [K08155]
* HTRA2 (118668824): serine protease HTRA2, mitochondrial isoform X1 [K08669; EC 3.4.21.108]
* 118654943: cytochrome c [K08738]
* 118666111: cytochrome c [K08738]
* 118679308: cytochrome c [K08738]
* UBB (118649351): polyubiquitin-B [K08770]
* UBC (118655509): polyubiquitin-C isoform X1 [K08770]
* 118666406: polyubiquitin [K08770]
* LRRK2 (118649737): leucine-rich repeat serine/threonine-protein kinase 2 isoform X1 [K08844; EC 2.7.11.1]
* ERN1 (118671592): serine/threonine-protein kinase/endoribonuclease IRE1 isoform X1 [K08852; EC 2.7.11.1, 3.1.26.-]
* EIF2AK3 (118675238): eukaryotic translation initiation factor 2-alpha kinase 3 isoform X1 [K08860; EC 2.7.11.1]
* XBP1 (118678214): LOW QUALITY PROTEIN: X-box-binding protein 1 [K09027]
* ATF6 (118672678): cyclic AMP-dependent transcription factor ATF-6 alpha isoform X1 [K09054]
* TRAP1 (118656436): heat shock protein 75 kDa, mitochondrial isoform X1 [K09488]
* HSPA5 (118667058): endoplasmic reticulum chaperone BiP [K09490; EC 5.6.1.10]
* PPIF (118670193): peptidyl-prolyl cis-trans isomerase F, mitochondrial [K09565; EC 5.2.1.8]
* KIF5A (118650010): kinesin heavy chain [K10396; EC 5.6.1.3]
* KIF5C (118661865): kinesin heavy chain isoform X1 [K10396; EC 5.6.1.3]
* KIF5B (118676723): kinesin-1 heavy chain isoform X1 [K10396; EC 5.6.1.3]
* KLC1 (118655023): kinesin light chain 1 isoform X1 [K10407]
* KLC4 (118660065): kinesin light chain 4 isoform X1 [K10407]
* KLC2 (118665266): kinesin light chain 2 [K10407]
* KLC3 (118674327): kinesin light chain 3 isoform X1 [K10407]
* KEAP1 (118658140): kelch-like ECH-associated protein 1 [K10456]
* 118663270: LOW QUALITY PROTEIN: kelch-like ECH-associated protein 1 [K10456]
* 118660677: ubiquitin-conjugating enzyme E2 G1-like [K10575; EC 2.3.2.23]
* UBE2G1 (118671998): ubiquitin-conjugating enzyme E2 G1 isoform X1 [K10575; EC 2.3.2.23]
* UBE2J1 (118659985): ubiquitin-conjugating enzyme E2 J1 isoform X1 [K10578; EC 2.3.2.23]
* UBA7 (118668468): ubiquitin-like modifier-activating enzyme 7 isoform X1 [K10698; EC 6.2.1.45]
* SEM1 (118665674): LOW QUALITY PROTEIN: 26S proteasome complex subunit SEM1 [K10881]
* NDUFB11 (118653795): NADH dehydrogenase [ubiquinone] 1 beta subcomplex subunit 11, mitochondrial [K11351]
* NDUFA12 (118651305): NADH dehydrogenase [ubiquinone] 1 alpha subcomplex subunit 12 [K11352]
* NDUFA13 (118658191): NADH dehydrogenase [ubiquinone] 1 alpha subcomplex subunit 13 [K11353]
* SLC39A2 (118649054): zinc transporter ZIP2 isoform X1 [K14709]
* SLC39A3 (118658329): zinc transporter ZIP3 [K14709]
* 118663751: solute carrier family 39 (zinc transporter), member 1/2/3 [K14709]
* SLC39A1 (118672874): zinc transporter ZIP1 [K14709]
* SLC39A4 (118653165): zinc transporter ZIP4 [K14710]
* SLC39A5 (118651080): zinc transporter ZIP5 [K14711]
* SLC39A6 (118662674): zinc transporter ZIP6 isoform X1 [K14712]
* SLC39A7 (118679519): zinc transporter SLC39A7 [K14713]
* SLC39A8 (118671864): metal cation symporter ZIP8 [K14714]
* SLC39A9 (118657226): zinc transporter ZIP9 isoform X1 [K14715]
* SLC39A10 (118661239): zinc transporter ZIP10 isoform X1 [K14716]
* SLC39A11 (118671725): zinc transporter ZIP11 isoform X1 [K14717]
* SLC39A12 (118674225): zinc transporter ZIP12 isoform X1 [K14718]
* SLC39A13 (118665054): zinc transporter ZIP13 isoform X1 [K14719]
* SLC39A14 (118658000): metal cation symporter ZIP14 [K14720]
* VDAC2 (118670177): voltage-dependent anion-selective channel protein 2 isoform X1 [K15040]
* VDAC3 (118650915): voltage-dependent anion-selective channel protein 3 isoform X1 [K15041]
* MCU (118670134): calcium uniporter protein, mitochondrial isoform X1 [K20858]
* DUSP1 (118658302): dual specificity protein phosphatase 1 [K21278; EC 3.1.3.16, 3.1.3.48]
* MFN1 (118676152): mitofusin-1 isoform X1 [K21356; EC 3.6.5.-]
* SLC11A2 (118649602): natural resistance-associated macrophage protein 2 isoform X1 [K21398]
